Organism: Sanguibacter keddieii DSM 10542. Proteins placed by automatic annotation (unreviewed entries).

Sub-pathway: sirohydrochlorin from precorrin-2
Step 1 of 1: precorrin-2 dehydrogenase (EC 1.3.1.76). Genes: Sked_32840 (D1BDV8)
  precorrin-2 + NAD(+) = sirohydrochlorin + NADH + 2 H(+) [RHEA:15613]

Pathway: siroheme biosynthesis (porphyrin-containing compound metabolism) in Sanguibacter keddieii DSM 10542.
